Vesicle trafficking > Golgi-ER retrograde trafficking > Coat protein I (COPI) coatomer machinery > coat protein complex > subunit beta2
Oryza alta, MapMan bin assignment (PLAZA 5.0)

Identifier: 22.2.1.1.2
Parent bin: Vesicle trafficking > Golgi-ER retrograde trafficking > Coat protein I (COPI) coatomer machinery > coat protein complex

Genes assigned to this bin (6):
GWHGAZTO039445, GWHGAZTO085775, GWHGAZTO036889, GWHGAZTO068845, GWHGAZTO017121, GWHGAZTO088204
